Pathway: Glycosaminoglycan biosynthesis - chondroitin sulfate / dermatan sulfate - Penaeus monodon (black tiger shrimp)
KEGG pathway pmoo00532
Organism: Penaeus monodon (black tiger shrimp) (Eukaryotes > Animals > other Arthropods > Crustaceans)
Derived from the reference map by orthology, which does not show that the pathway is active here.
Class: Metabolism > Glycan biosynthesis and metabolism

Glycosaminoglycan biosynthesis, chondroitin sulfate backbone (module M00058, complete in this genome)
1) (Gal)2 (GlcA)1 (Xyl)1 (Ser)1 => (Gal)2 (GalNAc)1 (GlcA)1 (Xyl)1 (Ser)1. UDP-N-acetyl-D-galactosamine + G00157 <=> UDP + G00158 (R05929, EC 2.4.1.174). Catalysed by chondroitin sulfate N-acetylgalactosaminyltransferase 1/2: 119572550, 119588663, Csgalnact (119591125).
2) (Gal)2 (GalNAc)1 (GlcA)1 (Xyl)1 (Ser)1 => (Gal)2 (GalNAc)1 (GlcA)2 (Xyl)1 (Ser)1. UDP-D-glucuronate + G00158 <=> UDP + G00159 (R05931, EC 2.4.1.226). Catalysed by chondroitin sulfate synthase: Chsy (119582512).
3) (Gal)2 (GalNAc)1 (GlcA)2 (Xyl)1 (Ser)1 => (Gal)2 (GalNAc)2 (GlcA)2 (Xyl)1 (Ser)1. UDP-N-acetyl-D-galactosamine + G00159 <=> UDP + G00160 (R05932, EC 2.4.1.175). Catalysed by chondroitin sulfate synthase: Chsy.

Glycosaminoglycan biosynthesis, linkage tetrasaccharide (module M00057, partly present)
1) [Protein]-L-serine => (Xyl)1 (Ser)1. UDP-D-xylose + [Protein]-L-serine <=> UDP + G00154 (R05925, EC 2.4.2.26). Catalysed by protein xylosyltransferase: oxt (119594578).
2) (Xyl)1 (Ser)1 => (Gal)1 (Xyl)1 (Ser)1. Reaction R05926. No gene is listed for this step.
3) (Gal)1 (Xyl)1 (Ser)1 => (Gal)2 (Xyl)1 (Ser)1. UDP-D-galactose + G00155 <=> UDP + G00156 (R05927, EC 2.4.1.134). Catalysed by galactosylxylosylprotein 3-beta-galactosyltransferase: 119574129.
4) (Gal)2 (Xyl)1 (Ser)1 => (Gal)2 (GlcA)1 (Xyl)1 (Ser)1. UDP-D-glucuronate + G00156 <=> UDP + G00157 (R05928, EC 2.4.1.135). Catalysed by galactosylgalactosylxylosylprotein 3-beta-glucuronosyltransferase 3: GlcAT-I (119579061).

Other genes on the map
* 119572681: carbohydrate sulfotransferase 11-like isoform X1 [K01017; EC 2.8.2.5]
* 119581042: carbohydrate sulfotransferase 11-like [K01017; EC 2.8.2.5]
* 119581043: carbohydrate sulfotransferase 11-like isoform X1 [K01017; EC 2.8.2.5]
* 119582758: carbohydrate sulfotransferase 11-like isoform X1 [K01017; EC 2.8.2.5]
* 119583813: carbohydrate sulfotransferase 11-like [K01017; EC 2.8.2.5]
* 119591877: LOW QUALITY PROTEIN: carbohydrate sulfotransferase 15-like [K08106; EC 2.8.2.33]

Modules complete in this genome
* Glycosaminoglycan biosynthesis, chondroitin sulfate backbone (M00058)
